A KEGG organism pathway
Organism: Echinops telfairi (small Madagascar hedgehog) (Eukaryotes > Animals > Mammals > other Eutheria)
Projected from a reference pathway through KEGG orthologs, so not all of it need apply to this organism.

Reaction sequence 1
(1) L-Ornithine <=> L-Glutamate 5-semialdehyde. L-Ornithine + 2-Oxoglutarate <=> L-Glutamate 5-semialdehyde + L-Glutamate (R00667, EC 2.6.1.13). Catalysed by ornithine--oxo-acid transaminase: OAT (101654693).
(2) L-Glutamate 5-semialdehyde <=> (S)-1-Pyrroline-5-carboxylate. L-Glutamate 5-semialdehyde <=> (S)-1-Pyrroline-5-carboxylate + H2O (R03314). Non-enzymatic.
(3) (S)-1-Pyrroline-5-carboxylate <=> L-Proline. L-Proline + NAD+ <=> (S)-1-Pyrroline-5-carboxylate + NADH + H+ (R01248, EC 1.5.1.2). Catalysed by pyrroline-5-carboxylate reductase: PYCR3 (101645676), 101647332, PYCR2 (101652161), PYCR1 (101661648). Alternatively: L-Proline + NADP+ <=> (S)-1-Pyrroline-5-carboxylate + NADPH + H+ (R01251, EC 1.5.1.2). Catalysed by pyrroline-5-carboxylate reductase: PYCR3, 101647332, PYCR2, PYCR1.
(4) L-Proline => (S)-1-Pyrroline-5-carboxylate. L-Proline + Quinone <=> (S)-1-Pyrroline-5-carboxylate + Hydroquinone (R01253, EC 1.5.5.2). Catalysed by proline dehydrogenase: 101650834.

Reaction sequence 2
(1) L-Arginine <=> Guanidinoacetate. L-Arginine + Glycine <=> L-Ornithine + Guanidinoacetate (R00565, EC 2.1.4.1). Catalysed by glycine amidinotransferase: GATM (101650559).
(2) Guanidinoacetate => Creatine. S-Adenosyl-L-methionine + Guanidinoacetate <=> S-Adenosyl-L-homocysteine + Creatine (R01883, EC 2.1.1.2). Catalysed by guanidinoacetate N-methyltransferase: GAMT (101640457).
(3) Creatine => Phosphocreatine. ATP + Creatine <=> ADP + Phosphocreatine (R01881, EC 2.7.3.2). Catalysed by creatine kinase: CKMT2 (101637947), CKMT1A (101644057), 101661562; creatine kinase M-type: CKM (101660269).
(4) Phosphocreatine => Creatinine. Phosphocreatine <=> Creatinine + Orthophosphate (R07420). Non-enzymatic.

Reaction sequence 3
(1) L-Glutamate => L-Glutamyl 5-phosphate. ATP + L-Glutamate <=> ADP + L-Glutamyl 5-phosphate (R00239, EC 2.7.2.11). Catalysed by delta-1-pyrroline-5-carboxylate synthetase: ALDH18A1 (101652374).
(2) L-Glutamyl 5-phosphate => L-Glutamate 5-semialdehyde. L-Glutamate 5-semialdehyde + Orthophosphate + NADP+ <=> L-Glutamyl 5-phosphate + NADPH + H+ (R03313, EC 1.2.1.41). Catalysed by delta-1-pyrroline-5-carboxylate synthetase: ALDH18A1.
(3) L-Glutamate 5-semialdehyde <=> (S)-1-Pyrroline-5-carboxylate. L-Glutamate 5-semialdehyde <=> (S)-1-Pyrroline-5-carboxylate + H2O (R03314). Non-enzymatic.
(4) (S)-1-Pyrroline-5-carboxylate <=> L-Proline. Reaction R01251 (PYCR3, 101647332, PYCR2, PYCR1), as in step 3 of reaction sequence 1.

Reaction sequence 4
(1) L-Arginine => L-Ornithine. L-Arginine + H2O <=> L-Ornithine + Urea (R00551, EC 3.5.3.1). Catalysed by arginase: ARG2 (101640125), ARG1 (101658013).
(2) L-Ornithine => Putrescine. L-Ornithine <=> Putrescine + CO2 (R00670, EC 4.1.1.17). Catalysed by ornithine decarboxylase: 101641417, ODC1 (101644176).

Reaction sequence 5 (genes listed for only part of it)
(1) Putrescine => N-Acetylputrescine. Reaction R01156. No gene is listed for this step.
(2) N-Acetylputrescine => N4-Acetylaminobutanal. N-Acetylputrescine + H2O + Oxygen <=> N4-Acetylaminobutanal + Ammonia + Hydrogen peroxide (R04025, EC 1.4.3.4). Catalysed by monoamine oxidase: MAOB (101652656), MAOA (101652973).
(3) N4-Acetylaminobutanal => 4-Acetamidobutanoate. N4-Acetylaminobutanal + NAD+ + H2O <=> 4-Acetamidobutanoate + NADH + H+ (R05050, EC 1.2.1.3). Catalysed by aldehyde dehydrogenase (NAD+): ALDH16A1 (101655463), ALDH1B1 (101655579), ALDH2 (101657123), ALDH3A2 (101658251); aldehyde dehydrogenase family 9 member A1: ALDH9A1 (101660372); aldehyde dehydrogenase family 7 member A1: ALDH7A1 (101650276).
(4) 4-Acetamidobutanoate => 4-Aminobutanoate. Reaction R01987. No gene is listed for this step.

Reaction sequence 6 (genes listed for only part of it)
(1) L-Arginine => Agmatine. L-Arginine <=> Agmatine + CO2 (R00566, EC 4.1.1.19). Catalysed by arginine decarboxylase: AZIN2 (101659304).
(2) Agmatine => Putrescine. Reaction R01157. No gene is listed for this step.
(3) New starting compound: S-Adenosyl-L-methionine => S-Adenosylmethioninamine. S-Adenosyl-L-methionine + H+ <=> S-Adenosylmethioninamine + CO2 (R00178, EC 4.1.1.50). Catalysed by S-adenosylmethionine decarboxylase: 101651957, AMD1 (123522216).
(4) S-Adenosylmethioninamine + Putrescine => Spermidine. S-Adenosylmethioninamine + Putrescine <=> 5'-Methylthioadenosine + Spermidine (R01920, EC 2.5.1.16). Catalysed by spermidine synthase: SRM (101640589), 101647712.

Further reactions
- L-Glutamate 5-semialdehyde => L-Glutamate. L-Glutamate 5-semialdehyde + NADP+ + H2O <=> L-Glutamate + NADPH + H+ (R13148, EC 1.2.1.88). Catalysed by 1-pyrroline-5-carboxylate dehydrogenase: ALDH4A1 (101653557).
- L-Arginine => N(omega)-Hydroxyarginine. L-Arginine + Oxygen + NADPH + H+ <=> N(omega)-Hydroxyarginine + NADP+ + H2O (R00558, EC 1.14.13.39). Catalysed by nitric-oxide synthase, brain: NOS1 (101649945); nitric-oxide synthase, inducible: NOS2 (101657111); nitric-oxide synthase, endothelial: NOS3 (101644765).
- N(omega)-Hydroxyarginine => Nitric oxide. NADPH + 2 N(omega)-Hydroxyarginine + 2 Oxygen + H+ <=> NADP+ + 2 Nitric oxide + 2 L-Citrulline + 2 H2O (R00111, EC 1.14.13.39). Catalysed by nitric-oxide synthase, brain: NOS1; nitric-oxide synthase, inducible: NOS2; nitric-oxide synthase, endothelial: NOS3.
- 4-Guanidinobutanoate <=> 4-Aminobutanoate. 4-Guanidinobutanoate + H2O <=> 4-Aminobutanoate + Urea (R01990, EC 3.5.3.7). Catalysed by taurocyamine/4-guanidinobutanoate/3-guanidinopropanoate hydrolase: AGMAT (101657934).
- 4-Aminobutanoate => 4-Guanidinobutanoate. L-Arginine + 4-Aminobutanoate <=> L-Ornithine + 4-Guanidinobutanoate (R01989, EC 2.1.4.1). Catalysed by glycine amidinotransferase: GATM.
- 4-Aminobutanoate <=> Homocarnosine. ATP + L-Histidine + 4-Aminobutanoate <=> ADP + Orthophosphate + Homocarnosine (R01991, EC 6.3.2.11). Catalysed by carnosine synthase: CARNS1 (101647156).
- 4-Aminobutanoate => Homocarnosine. Homocarnosine + H2O <=> 4-Aminobutanoate + L-Histidine (R01992, EC 3.4.13.18, 3.4.13.20). Catalysed by beta-Ala-His dipeptidase: 101638029; cytosolic nonspecific dipeptidase: CNDP2 (101661056).
- Putrescine => 4-Aminobutyraldehyde. Putrescine + Oxygen + H2O <=> 4-Aminobutyraldehyde + Ammonia + Hydrogen peroxide (R01151, EC 1.4.3.22). Catalysed by diamine oxidase: AOC1 (101644129).
- 4-Aminobutyraldehyde => 4-Aminobutanoate. 4-Aminobutyraldehyde + NADP+ + H2O <=> 4-Aminobutanoate + NADPH + H+ (R01986, EC 1.2.1.3). Catalysed by aldehyde dehydrogenase (NAD+): ALDH16A1, ALDH1B1, ALDH2, ALDH3A2; aldehyde dehydrogenase family 9 member A1: ALDH9A1; aldehyde dehydrogenase family 7 member A1: ALDH7A1.
- 4-Aminobutyraldehyde => 4-Aminobutanoate. 4-Aminobutyraldehyde + NAD+ + H2O <=> 4-Aminobutanoate + NADH + H+ (R02549, EC 1.2.1.3). Catalysed by aldehyde dehydrogenase (NAD+): ALDH16A1, ALDH1B1, ALDH2, ALDH3A2; aldehyde dehydrogenase family 9 member A1: ALDH9A1; aldehyde dehydrogenase family 7 member A1: ALDH7A1.
- Putrescine => N-Acetylputrescine. Acetyl-CoA + Putrescine <=> CoA + N-Acetylputrescine (R01154, EC 2.3.1.57). Catalysed by diamine N-acetyltransferase: SAT1 (101644801), SAT2 (101655915).
- S-Adenosylmethioninamine + Spermidine => Spermine. S-Adenosylmethioninamine + Spermidine <=> 5'-Methylthioadenosine + Spermine (R02869, EC 2.5.1.22). Catalysed by spermine synthase: SMS (101651493), 101659462.
- Spermine => Spermidine. Spermine + Oxygen + H2O <=> Spermidine + 3-Aminopropanal + Hydrogen peroxide (R09076, EC 1.5.3.16). Catalysed by spermine oxidase: SMOX (101654346).
- L-Glutamate 5-semialdehyde => L-Glutamate. L-Glutamate 5-semialdehyde + NAD+ + H2O <=> L-Glutamate + NADH + H+ (R00245, EC 1.2.1.88). Catalysed by 1-pyrroline-5-carboxylate dehydrogenase: ALDH4A1.
- (S)-1-Pyrroline-5-carboxylate => L-Glutamate. (S)-1-Pyrroline-5-carboxylate + NAD+ + 2 H2O <=> L-Glutamate + NADH + H+ (R00707, EC 1.2.1.88). Catalysed by 1-pyrroline-5-carboxylate dehydrogenase: ALDH4A1.
- L-Proline => Hydroxyproline. L-Proline + 2-Oxoglutarate + Oxygen <=> Hydroxyproline + Succinate + CO2 (R01252, EC 1.14.11.2). Catalysed by prolyl 4-hydroxylase: P4HA1 (101639832), P4HA3 (101645966), P4HA2 (101652018).
- Hydroxyproline => L-1-Pyrroline-3-hydroxy-5-carboxylate. Hydroxyproline + Quinone <=> L-1-Pyrroline-3-hydroxy-5-carboxylate + Hydroquinone (R03295, EC 1.5.5.3). Catalysed by hydroxyproline dehydrogenase: PRODH2 (101657990).
- L-1-Pyrroline-3-hydroxy-5-carboxylate => Hydroxyproline. Hydroxyproline + NAD+ <=> L-1-Pyrroline-3-hydroxy-5-carboxylate + NADH + H+ (R03291, EC 1.5.1.2). Catalysed by pyrroline-5-carboxylate reductase: PYCR3, 101647332, PYCR2, PYCR1.
- L-1-Pyrroline-3-hydroxy-5-carboxylate => Hydroxyproline. Hydroxyproline + NADP+ <=> L-1-Pyrroline-3-hydroxy-5-carboxylate + NADPH + H+ (R03293, EC 1.5.1.2). Catalysed by pyrroline-5-carboxylate reductase: PYCR3, 101647332, PYCR2, PYCR1.
- L-4-Hydroxyglutamate semialdehyde => L-erythro-4-Hydroxyglutamate. L-erythro-4-Hydroxyglutamate + NADH + H+ <=> L-4-Hydroxyglutamate semialdehyde + NAD+ + H2O (R05051, EC 1.2.1.88). Catalysed by 1-pyrroline-5-carboxylate dehydrogenase: ALDH4A1.
- L-erythro-4-Hydroxyglutamate => (4R)-4-Hydroxy-2-oxoglutarate. L-erythro-4-Hydroxyglutamate + 2-Oxoglutarate <=> (4R)-4-Hydroxy-2-oxoglutarate + L-Glutamate (R05052, EC 2.6.1.1). Catalysed by aspartate aminotransferase, cytoplasmic: GOT1 (101641395), GOT1L1 (101645666).
- (4R)-4-Hydroxy-2-oxoglutarate => Glyoxylate + Pyruvate. (4R)-4-Hydroxy-2-oxoglutarate <=> Pyruvate + Glyoxylate (R00471, EC 4.1.3.16). Catalysed by 4-hydroxy-2-oxoglutarate aldolase: HOGA1 (101646656).
- L-1-Pyrroline-3-hydroxy-5-carboxylate => L-erythro-4-Hydroxyglutamate. L-1-Pyrroline-3-hydroxy-5-carboxylate + NAD+ + 2 H2O <=> L-erythro-4-Hydroxyglutamate + NADH + H+ (R04444, EC 1.2.1.88). Catalysed by 1-pyrroline-5-carboxylate dehydrogenase: ALDH4A1.
- L-1-Pyrroline-3-hydroxy-5-carboxylate => L-erythro-4-Hydroxyglutamate. L-1-Pyrroline-3-hydroxy-5-carboxylate + NADP+ + 2 H2O <=> L-erythro-4-Hydroxyglutamate + NADPH + H+ (R04445, EC 1.2.1.88). Catalysed by 1-pyrroline-5-carboxylate dehydrogenase: ALDH4A1.
- D-Proline => 1-Pyrroline-2-carboxylate. D-Proline + Oxygen <=> 1-Pyrroline-2-carboxylate + Hydrogen peroxide (R02894, EC 1.4.3.3). Catalysed by D-amino-acid oxidase: DAO (101648686).
- Peptide => L-Proline. Peptide + H2O <=> L-Proline + Peptide (R00135, EC 3.4.11.5). Catalysed by cytosol aminopeptidase: LAP3 (101653678).
- trans-3-Hydroxy-L-proline => 1-Pyrroline-2-carboxylate. trans-3-Hydroxy-L-proline <=> 1-Pyrroline-2-carboxylate + H2O (R04374, EC 4.2.1.77). Catalysed by trans-L-3-hydroxyproline dehydratase: L3HYPDH (101662195).

The pathway described above: Arginine and proline metabolism - Echinops telfairi (small Madagascar hedgehog)
KEGG pathway etf00330
Class: Metabolism > Amino acid metabolism

Modules complete in this genome
- Polyamine biosynthesis, arginine => ornithine => putrescine (M00134)
- GABA biosynthesis, eukaryotes, putrescine => GABA (M00135)
- Creatine pathway (M00047)
- Proline biosynthesis, glutamate => proline (M00015)
- Proline degradation, proline => glutamate (M00970)
- Proline metabolism (M00972)
